Isopentenyl diphosphate biosynthesis via mevalonate pathway in Lophotis ruficrista

Class: Isoprenoid biosynthesis. Proteins placed by automatic annotation (unreviewed entries).

Sub-pathway: isopentenyl diphosphate from (R)-mevalonate
Step 1 of 3: mevalonate kinase (EC 2.7.1.36). Genes: Mvk (LOPRUF_R04711, A0A7K8K7B9)
  (R)-mevalonate + ATP = (R)-5-phosphomevalonate + ADP + H(+) [RHEA:17065]

Not placed at a step:
Other members. Genes: Pmvk (LOPRUF_R05519, A0A7K8KHZ1)
